EMBL GEMs Chlamydia psittaci 6BC: Oxidative Phosphorylation
Organism: Chlamydia psittaci 6BC
3 reactions.
The model file names no subsystems; reactions are grouped by the subsystem or pathway that their identifiers have in BiGG, VMH, KEGG or MetaCyc, so a group may be only a fragment of its pathway.

reaction | equation | compartment | EC | gene rule | PMID
Formate dehydrogenase (quinone-8) (periplasm) | 2 H+ [cytosol] + Ubiquinone-8 [cytosol] + Formate [periplasm] => CO2 [cytosol] + Ubiquinol-8 [cytosol] + H+ [periplasm] | several | 1.2.2.1 | - | -
Nitrite Reductase (NADH) | 5 H+ + 3 NADH + Nitrite => 2 H2O + 3 NAD+ + Ammonium | cytosol | 1.7.1.4 | - | -
Thioredoxin reductase (NADPH) | H+ + NADPH + Oxidized thioredoxin => NADP+ + Reduced thioredoxin | cytosol | 1.8.1.9 | - | -